Organism: Mus musculus (translated from human by orthology)
Evidence: text mining, prediction, high-throughput screens or automatic expansion of pathway diagrams; not curated as such by hand

Text-mined or predicted regulation:
Transcription factors without a cited paper, each regulates transcription of [this gene product]: Cebpa, Prdm14, Sox2, Tal1 [PAZAR, DoRothEA confidence D]; Ctcf [ENCODE-proximal]; Tead2 [ReMap, DoRothEA confidence D]

Target: Glipr1l1
Identifier: Q9DAG6
Protein name: GLIPR1-like protein 1